Pathway: Aminoacyl-tRNA biosynthesis - Dactylosporangium aurantiacum
KEGG pathway daur00970
Organism: Dactylosporangium aurantiacum (Prokaryotes > Bacteria > Actinomycetota > Dactylosporangium)
Genes are placed on KEGG's reference pathway by orthology. The organism may not use every step.
Class: Genetic Information Processing > Translation

Reactions
* L-Asparaginyl-tRNA(Asn) => L-Aspartyl-tRNA(Asn). L-Asparaginyl-tRNA(Asn) + L-Glutamate + Orthophosphate + ADP <=> L-Aspartyl-tRNA(Asn) + L-Glutamine + ATP + H2O (R04212, EC 6.3.5.6). Catalysed by aspartyl-tRNA(Asn)/glutamyl-tRNA(Gln) amidotransferase subunit A: gatA (Daura_07195), Daura_28595; aspartyl-tRNA(Asn)/glutamyl-tRNA(Gln) amidotransferase subunit B: gatB (Daura_07205); aspartyl-tRNA(Asn)/glutamyl-tRNA(Gln) amidotransferase subunit C: gatC (Daura_07190).
* Glutaminyl-tRNA => L-Glutamyl-tRNA(Gln). Glutaminyl-tRNA + L-Glutamate + Orthophosphate + ADP <=> L-Glutamyl-tRNA(Gln) + L-Glutamine + ATP + H2O (R03905, EC 6.3.5.7). Catalysed by aspartyl-tRNA(Asn)/glutamyl-tRNA(Gln) amidotransferase subunit A: gatA, Daura_28595; aspartyl-tRNA(Asn)/glutamyl-tRNA(Gln) amidotransferase subunit B: gatB; aspartyl-tRNA(Asn)/glutamyl-tRNA(Gln) amidotransferase subunit C: gatC.
* L-Glutamate => L-Glutamyl-tRNA(Glu). tRNA(Glu) + L-Glutamate + ATP <=> L-Glutamyl-tRNA(Glu) + Diphosphate + AMP (R05578, EC 6.1.1.17). Catalysed by glutamyl-tRNA synthetase: Daura_43720.

Other genes on the map
* Daura_00060: tRNA-Ala [K14218]
* Daura_03815: tRNA-Ala [K14218]
* Daura_10910: tRNA-Ala [K14218]
* Daura_12630: tRNA-Ala [K14218]
* Daura_46505: tRNA-Ala [K14218]
* Daura_05615: tRNA-Arg [K14219]
* Daura_06550: tRNA-Arg [K14219]
* Daura_10925: tRNA-Arg [K14219]
* Daura_36740: tRNA-Arg [K14219]
* Daura_36765: tRNA-Arg [K14219]
* Daura_48660: tRNA-Arg [K14219]
* Daura_49665: tRNA-Arg [K14219]
* Daura_36750: tRNA-Asn [K14220]
* Daura_44385: tRNA-Asn [K14220]
* Daura_16595: tRNA-Asp [K14221]
* Daura_50595: tRNA-Asp [K14221]
* Daura_36735: tRNA-Cys [K14222]
* Daura_42105: tRNA-Cys [K14222]
* Daura_04260: tRNA-Gln [K14223]
* Daura_07420: tRNA-Gln [K14223]
* Daura_12620: tRNA-Gln [K14223]
* Daura_07415: tRNA-Glu [K14224]
* Daura_50590: tRNA-Glu [K14224]
* Daura_00395: tRNA-Gly [K14225]
* Daura_36780: tRNA-Gly [K14225]
* Daura_36785: tRNA-Gly [K14225]
* Daura_42110: tRNA-Gly [K14225]
* Daura_42120: tRNA-Gly [K14225]
* Daura_45930: tRNA-Gly [K14225]
* Daura_12610: tRNA-His [K14226]
* Daura_46090: tRNA-His [K14226]
* Daura_00050: tRNA-Ile [K14227]
* Daura_00285: tRNA-Leu [K14228]
* Daura_10900: tRNA-Leu [K14228]
* Daura_10915: tRNA-Leu [K14228]
* Daura_36770: tRNA-Leu [K14228]
* Daura_37200: tRNA-Leu [K14228]
* Daura_41320: tRNA-Leu [K14228]
* Daura_46130: tRNA-Leu [K14228]
* Daura_47385: tRNA-Leu [K14228]
* Daura_45460: tRNA-Lys [K14229]
* Daura_50150: tRNA-Lys [K14229]
* Daura_05080: tRNA-Met [K14230]
* Daura_44380: tRNA-Ile [K14230]
* Daura_47120: tRNA-Met [K14230]
* Daura_48190: tRNA-Met [K14230]
* Daura_50600: tRNA-Phe [K14231]
* Daura_02535: tRNA-Pro [K14232]
* Daura_12635: tRNA-Pro [K14232]
* Daura_40070: tRNA-Pro [K14232]
* Daura_45925: tRNA-Pro [K14232]
* Daura_10920: tRNA-Ser [K14233]
* Daura_49270: tRNA-Ser [K14233]
* Daura_49350: tRNA-Ser [K14233]
* Daura_49670: tRNA-Ser [K14233]
* Daura_49820: tRNA-Ser [K14233]
* Daura_01625: tRNA-Thr [K14234]
* Daura_02880: tRNA-Thr [K14234]
* Daura_48195: tRNA-Thr [K14234]
* Daura_10895: tRNA-Trp [K14235]
* Daura_48170: tRNA-Trp [K14235]
* Daura_48225: tRNA-Tyr [K14236]
* Daura_41500: tRNA-Val [K14237]
* Daura_42100: tRNA-Val [K14237]
* Daura_43660: tRNA-Val [K14237]
